A KEGG organism pathway
Organism: Carya illinoinensis (pecan) (Eukaryotes > Plants > Eudicots > Walnut family)
Projected from a reference pathway through KEGG orthologs, so not all of it need apply to this organism.

## Reaction sequence 1
1) L-Aspartate => Iminoaspartate. L-Aspartate + Oxygen <=> Iminoaspartate + Hydrogen peroxide (R00481, EC 1.4.3.16). Catalysed by L-aspartate oxidase: 122307220.
2) Iminoaspartate => Quinolinate. Quinolinate + 2 H2O + Orthophosphate <=> Iminoaspartate + Glycerone phosphate (R04292, EC 2.5.1.72). Catalysed by quinolinate synthase: 122281653.
3) Quinolinate => Nicotinate D-ribonucleotide. Nicotinate D-ribonucleotide + Diphosphate + CO2 <=> Quinolinate + 5-Phospho-alpha-D-ribose 1-diphosphate (R03348, EC 2.4.2.19). Catalysed by nicotinate-nucleotide pyrophosphorylase (carboxylating): 122310405, 122314466.
4) Nicotinate D-ribonucleotide <=> Deamino-NAD+. ATP + Nicotinate D-ribonucleotide <=> Diphosphate + Deamino-NAD+ (R03005, EC 2.7.7.1, 2.7.7.18). Catalysed by nicotinamide mononucleotide adenylyltransferase: 122290061.
5) Deamino-NAD+ => NAD+. ATP + Deamino-NAD+ + L-Glutamine + H2O <=> AMP + Diphosphate + NAD+ + L-Glutamate (R00257, EC 6.3.5.1). Catalysed by NAD+ synthase (glutamine-hydrolysing): 122281904.

## Further reactions
* Nicotinate D-ribonucleotide <=> Nicotinate. Nicotinate D-ribonucleotide + Diphosphate + ADP + Orthophosphate <=> Nicotinate + 5-Phospho-alpha-D-ribose 1-diphosphate + ATP + H2O + H+ (R01724, EC 6.3.4.21). Catalysed by nicotinate phosphoribosyltransferase: 122305458.
* Nicotinate D-ribonucleotide => Nicotinate D-ribonucleoside. Nicotinate D-ribonucleotide + H2O <=> Nicotinate D-ribonucleoside + Orthophosphate (R03346, EC 3.1.3.5, 3.1.3.-). Catalysed by 5'/3'-nucleotidase: 122300944, 122281228, 122304345, 122275234; pyrimidine and pyridine-specific 5'-nucleotidase: 122314786, 122319226.
* Nicotinate D-ribonucleoside => Nicotinate. Nicotinate D-ribonucleoside + H2O <=> Nicotinate + D-Ribose (R10046, EC 3.2.2.3). Catalysed by uridine nucleosidase: 122277637, 122278760, 122300806.
* Deamino-NAD+ => Nicotinate D-ribonucleotide. Deamino-NAD+ + H2O <=> AMP + Nicotinate D-ribonucleotide (R03004, EC 3.6.1.22, 3.6.1.9). Catalysed by ectonucleotide pyrophosphatase/phosphodiesterase family member 1/3: 122304374; NAD+ diphosphatase: 122305113; ADP-ribose/NAD+ diphosphatase: 122278011, 122281184, 122305497, 122306163, 122289784, 122276809.
* NAD+ => Nicotinamide D-ribonucleotide. NAD+ + H2O <=> AMP + Nicotinamide D-ribonucleotide (R00103, EC 3.6.1.22, 3.6.1.9). Catalysed by ectonucleotide pyrophosphatase/phosphodiesterase family member 1/3: 122304374; NAD+ diphosphatase: 122305113; ADP-ribose/NAD+ diphosphatase: 122278011, 122281184, 122305497, 122306163, 122289784, 122276809.
* Nicotinamide D-ribonucleotide <=> NAD+. ATP + Nicotinamide D-ribonucleotide <=> Diphosphate + NAD+ (R00137, EC 2.7.7.1, 2.7.7.18). Catalysed by nicotinamide mononucleotide adenylyltransferase: 122290061.
* NAD+ => NADP+. ATP + NAD+ <=> ADP + NADP+ (R00104, EC 2.7.1.23). Catalysed by NAD+ kinase: 122297332, 122299125, 122280689, 122293306.
* NAD+ => Nicotinamide. NAD+ + Histone N6-acetyl-L-lysine + H2O <=> Nicotinamide + Histone-L-lysine + O-Acetyl-ADP-ribose + H+ (R10633, EC 2.3.1.286). Catalysed by NAD-dependent protein deacetylase/lipoamidase sirtuin 4: 122307125; NAD-dependent protein deacetylase sirtuin 6: 122281619, 122290060.
* NAD+ => Nicotinamide. NAD+ + Protein N6-acetyl-L-lysine + H2O <=> Nicotinamide + Protein lysine + O-Acetyl-ADP-ribose + H+ (R10634, EC 2.3.1.286). Catalysed by NAD-dependent protein deacetylase/lipoamidase sirtuin 4: 122307125; NAD-dependent protein deacetylase sirtuin 6: 122281619, 122290060.
* Nicotinamide D-ribonucleotide => Nicotinamide-beta-riboside. Nicotinamide D-ribonucleotide + H2O <=> Nicotinamide-beta-riboside + Orthophosphate (R02323, EC 3.1.3.5, 3.1.3.-). Catalysed by 5'/3'-nucleotidase: 122300944, 122281228, 122304345, 122275234; pyrimidine and pyridine-specific 5'-nucleotidase: 122314786, 122319226.
* Nicotinamide-beta-riboside => Nicotinamide. Nicotinamide-beta-riboside + H2O <=> Nicotinamide + D-Ribose (R01273, EC 3.2.2.3). Catalysed by uridine nucleosidase: 122277637, 122278760, 122300806.

This pathway is Nicotinate and nicotinamide metabolism - Carya illinoinensis (pecan).
KEGG pathway cill00760
Class: Metabolism > Metabolism of cofactors and vitamins

## Modules complete in this genome
* NAD biosynthesis, aspartate => quinolinate => NAD (M00115)
